Amino sugar and nucleotide sugar metabolism - Slackia heliotrinireducens
KEGG pathway shi00520
Organism: Slackia heliotrinireducens (Prokaryotes > Bacteria > Actinomycetota > Slackia)
Projected from a reference pathway through KEGG orthologs, so not all of it need apply to this organism.
Class: Metabolism > Glycan biosynthesis and metabolism

[UDP-MurNAc biosynthesis, Fru-6P => UDP-MurNAc (module M00995, complete in this genome)]
1. D-Fructose 6-phosphate => D-Glucosamine 6-phosphate. L-Glutamine + D-Fructose 6-phosphate <=> L-Glutamate + D-Glucosamine 6-phosphate (R00768, EC 2.6.1.16). Catalysed by glutamine---fructose-6-phosphate transaminase (isomerizing): Shel_26700.
2. D-Glucosamine 6-phosphate <=> alpha-D-Glucosamine 1-phosphate. alpha-D-Glucosamine 1-phosphate <=> D-Glucosamine 6-phosphate (R02060, EC 5.4.2.10). Catalysed by phosphoglucosamine mutase: Shel_21950.
3. alpha-D-Glucosamine 1-phosphate => N-Acetyl-alpha-D-glucosamine 1-phosphate. Acetyl-CoA + alpha-D-Glucosamine 1-phosphate <=> CoA + N-Acetyl-alpha-D-glucosamine 1-phosphate (R05332, EC 2.3.1.157). Catalysed by bifunctional UDP-N-acetylglucosamine pyrophosphorylase / glucosamine-1-phosphate N-acetyltransferase: Shel_21940.
4. N-Acetyl-alpha-D-glucosamine 1-phosphate => UDP-N-acetyl-alpha-D-glucosamine. UTP + N-Acetyl-alpha-D-glucosamine 1-phosphate <=> Diphosphate + UDP-N-acetyl-alpha-D-glucosamine (R00416, EC 2.7.7.23). Catalysed by bifunctional UDP-N-acetylglucosamine pyrophosphorylase / glucosamine-1-phosphate N-acetyltransferase: Shel_21940.
5. UDP-N-acetyl-alpha-D-glucosamine => UDP-N-acetyl-3-(1-carboxyvinyl)-D-glucosamine. Phosphoenolpyruvate + UDP-N-acetyl-alpha-D-glucosamine <=> UDP-N-acetyl-3-(1-carboxyvinyl)-D-glucosamine + Orthophosphate (R00660, EC 2.5.1.7). Catalysed by UDP-N-acetylglucosamine 1-carboxyvinyltransferase: Shel_15170.
6. UDP-N-acetyl-3-(1-carboxyvinyl)-D-glucosamine => UDP-N-acetylmuramate. UDP-N-acetylmuramate + NAD+ <=> UDP-N-acetyl-3-(1-carboxyvinyl)-D-glucosamine + NADH + H+ (R03191, EC 1.3.1.98). Catalysed by UDP-N-acetylmuramate dehydrogenase: Shel_08870, Shel_15080. Alternatively: UDP-N-acetylmuramate + NADP+ <=> UDP-N-acetyl-3-(1-carboxyvinyl)-D-glucosamine + NADPH + H+ (R03192, EC 1.3.1.98). Catalysed by UDP-N-acetylmuramate dehydrogenase: Shel_08870, Shel_15080.

[UDP-Gal biosynthesis, Gal => UDP-Gal (module M00554, complete in this genome)]
1. alpha-D-Galactose => alpha-D-Galactose 1-phosphate. ATP + alpha-D-Galactose <=> ADP + alpha-D-Galactose 1-phosphate (R01092, EC 2.7.1.6). Catalysed by galactokinase: Shel_06460.
2. alpha-D-Galactose 1-phosphate <=> UDP-alpha-D-galactose. UDP-glucose + alpha-D-Galactose 1-phosphate <=> D-Glucose 1-phosphate + UDP-alpha-D-galactose (R00955, EC 2.7.7.12). Catalysed by UDPglucose--hexose-1-phosphate uridylyltransferase: Shel_06450.

[UDP-Galf biosynthesis, UDP-Glc => UDP-Galf (module M01004, complete in this genome)]
1. UDP-glucose <=> UDP-alpha-D-galactose (R00291, EC 5.1.3.2). Catalysed by UDP-glucose 4-epimerase: Shel_27450.
2. UDP-alpha-D-galactose <=> UDP-alpha-D-galactofuranose (R00505, EC 5.4.99.9). Catalysed by UDP-galactopyranose mutase: Shel_14770.

[UDP-Glc biosynthesis, Glc => UDP-Glc (module M00549, partly present)]
1. alpha-D-Glucose => alpha-D-Glucose 6-phosphate. ATP + alpha-D-Glucose <=> ADP + alpha-D-Glucose 6-phosphate (R01786, EC 2.7.1.2). Catalysed by glucokinase: Shel_19960.
2. alpha-D-Glucose 6-phosphate <=> D-Glucose 1-phosphate. D-Glucose 1-phosphate <=> alpha-D-Glucose 6-phosphate (R00959, EC 5.4.2.2). Catalysed by phosphoglucomutase: Shel_23220.
3. D-Glucose 1-phosphate <=> UDP-glucose. Reaction R00289. No gene is listed for this step.

[Further reactions]
  D-Glucosamine 6-phosphate => D-Fructose 6-phosphate. D-Glucosamine 6-phosphate + H2O <=> D-Fructose 6-phosphate + Ammonia (R00765, EC 3.5.99.6). Catalysed by glucosamine-6-phosphate deaminase: Shel_00160.
  Chitobiose => N-Acetyl-D-glucosamine. Chitobiose + H2O <=> 2 N-Acetyl-D-glucosamine (R00022, EC 3.2.1.52). Catalysed by beta-N-acetylhexosaminidase: Shel_08060, Shel_22490.
  alpha-D-Glucose 6-phosphate <=> beta-D-Fructose 6-phosphate (R02740, EC 5.3.1.9). Catalysed by glucose-6-phosphate isomerase: Shel_00480.
  alpha-D-Glucose 6-phosphate <=> D-Fructose 6-phosphate (R13199, EC 5.3.1.9). Catalysed by glucose-6-phosphate isomerase: Shel_00480.
  D-Glucose 1-phosphate <=> ADP-glucose. ATP + D-Glucose 1-phosphate <=> Diphosphate + ADP-glucose (R00948, EC 2.7.7.27). Catalysed by glucose-1-phosphate adenylyltransferase: Shel_17050, Shel_17060.
  D-Glucose 1-phosphate => dTDP-glucose. dTTP + D-Glucose 1-phosphate <=> Diphosphate + dTDP-glucose (R02328, EC 2.7.7.24). Catalysed by glucose-1-phosphate thymidylyltransferase: Shel_14400.
  UDP-L-arabinose <=> UDP-L-arabinofuranose (R09009, EC 5.4.99.9). Catalysed by UDP-galactopyranose mutase: Shel_14770.

[Compounds on the reference map, across all species]
UDP-glucose; D-Glucose; UDP-N-acetyl-alpha-D-glucosamine; UDP-alpha-D-galactose; D-Fructose 6-phosphate; D-Fructose; GDP-mannose; D-Glucose 1-phosphate; N-Acetyl-D-glucosamine; D-Mannose; UDP-glucuronate; D-Xylose; UDP-D-xylose; D-Glucuronate; UDP-N-acetyl-D-galactosamine; D-Arabinose; L-Arabinose; alpha-D-Glucose; D-Mannose 6-phosphate; GDP-L-fucose; D-Glucosamine; D-Galacturonate; D-Glucosamine 6-phosphate; N-Acetyl-D-glucosamine 6-phosphate; GDP-glucose; alpha-D-Galactose 1-phosphate; Chitin; ADP-glucose; CDP-glucose; UDP-D-galacturonate; D-Mannose 1-phosphate; N-Acetyl-D-mannosamine; alpha-D-Glucose 6-phosphate; Pectin; Chitosan; dTDP-glucose; UDP-L-arabinose; GDP-D-mannuronate; alpha-D-Galactose; L-Fucose; UDP-N-acetylmuramate; N-Acetyl-D-galactosamine; UDP-N-acetyl-D-mannosamine; UDP-apiose; Chitobiose; D-Galactosamine; GDP-L-galactose; 1,4-beta-D-Xylan; Arabinan; N-Acetylmuramate; L-Fucose 1-phosphate; UDP-alpha-D-galactofuranose; alpha-D-Xylose 1-phosphate; beta-L-Arabinose 1-phosphate; 1-Phospho-alpha-D-galacturonate; N-Acetyl-D-mannosamine 6-phosphate; N-Acetyl-alpha-D-glucosamine 1-phosphate; UDP-N-acetyl-3-(1-carboxyvinyl)-D-glucosamine; D-Glucuronate 1-phosphate; D-Glucosaminide; alpha-D-Glucosamine 1-phosphate; N-Acetyl-D-galactosamine 6-phosphate; D-Galactosamine 6-phosphate; UDP-6-sulfoquinovose; GDP-L-gulose; alpha-D-Arabinopyranose 1-phosphate; N-Acetylmuramic acid 6-phosphate; GDP-D-arabinopyranose; N-Acetyl-alpha-D-galactosamine 1-phosphate; UDP-L-arabinofuranose; 1,6-Anhydro-N-acetyl-beta-muramate; N-Acetylmuramic acid alpha-1-phosphate; alpha-D-Galactosamine 1-phosphate

[Modules complete in this genome]
  UDP-Gal biosynthesis, Gal => UDP-Gal (M00554)
  UDP-GlcNAc biosynthesis, prokaryotes, Fru-6P => UDP-GlcNAc (M00909)
  UDP-MurNAc biosynthesis, Fru-6P => UDP-MurNAc (M00995)
  UDP-Galf biosynthesis, UDP-Glc => UDP-Galf (M01004)

[Related pathways]
  Glycolysis / Gluconeogenesis; Pentose and glucuronate interconversions; Fructose and mannose metabolism; Galactose metabolism; Starch and sucrose metabolism; Streptomycin biosynthesis; Polyketide sugar unit biosynthesis; Acarbose and validamycin biosynthesis; Biosynthesis of various nucleotide sugars; Peptidoglycan biosynthesis
